EMBL GEMs Alicycliphilus denitrificans K601: genome-scale metabolic model of Alicycliphilus denitrificans K601
Built automatically with CarveMe from the RefSeq genome (Machado et al. 2018, PMID 30192979).

The model has 1792 reactions, 1253 metabolites and 945 genes. Metabolites by compartment: cytosol 871, periplasm 234, extracellular space 148.
The model file names no subsystems; reactions are grouped by the subsystem or pathway that their identifiers have in BiGG, VMH, KEGG or MetaCyc, so a group may be only a fragment of its pathway.

Subsystems (reactions, genes):
- Glycerophospholipid metabolism: 188, 21
- Transport, Inner Membrane: 171, 96
- Exchange and demand reactions: 148, 0
- Cofactor and Prosthetic Group Biosynthesis: 142, 124
- Cell Envelope Biosynthesis: 113, 46
- Nucleotide Salvage Pathway: 81, 60
- Alternate Carbon Metabolism: 80, 98
- Transport, Outer Membrane Porin: 79, 4
- Membrane Lipid Metabolism: 54, 44
- Transport: 50, 57
- Inorganic Ion Transport and Metabolism: 44, 38
- Transport, extracellular: 34, 17
- Murein Recycling: 31, 21
- Arginine and proline metabolism: 28, 30
- Purine and Pyrimidine Biosynthesis: 25, 24
- PHAs Metabolism: 24, 2
- Oxidative Phosphorylation: 23, 42
- Transport, Outer Membrane: 22, 6
- Reactions with no subsystem: 22, 16
- Tyrosine, Tryptophan, and Phenylalanine Metabolism: 20, 26
- Lipopolysaccharide Biosynthesis / Recycling: 20, 15
- Glycolysis / Gluconeogenesis: 19, 23
- Valine, leucine, and isoleucine metabolism: 18, 19
- Aromatic Compounds Degradation, Toluene Pathway: 16, 6
- Methionine Metabolism: 16, 15
- Histidine metabolism: 16, 20
- Cysteine Metabolism: 13, 19
- Threonine and Lysine Metabolism: 13, 18
- Pyruvate metabolism: 12, 17
- Citric Acid Cycle: 12, 22
- Glycine and Serine Metabolism: 12, 18
- Alanine and Aspartate Metabolism: 12, 19
- Lysine metabolism: 11, 6
- Pentose phosphate pathway: 11, 12
- Folate Metabolism: 11, 11
- Murein Biosynthesis: 11, 9
- Aromatic Compound degradation: 10, 6
- 4 hydroxyphenylacetate catabolism: 7, 6
- Tyrosine metabolism: 7, 5
- Nitrogen metabolism: 7, 5
- Valine, leucine and isoleucine degradation: 7, 9
- Anaplerotic Reactions: 7, 7
- Lipids: 6, 4
- Vitamins and Cofactor Biosynthesis: 6, 4
- Carbohydrates and related molecules: 6, 5
- Glutamate metabolism: 6, 9
- Aromatic Compounds Degradation, B Ketoadipate pathway: 5, 5
- Methylglyoxal Metabolism: 4, 5
- Glycine, serine and threonine metabolism: 4, 4
- Glyoxylate and dicarboxylate metabolism: 4, 9
- NAD Metabolism: 4, 3
- Fatty Acid Degradation: 3, 5
- Propanoate metabolism: 3, 8
- Other Amino Acid Metabolism: 3, 4
- Energy Metabolism: 3, 3
- Amino acids and related molecules: 3, 1
- Pyrimidine catabolism: 3, 1
- Fatty acid activation: 3, 5
- Fructose and mannose metabolism: 3, 3
- Glyoxylate Metabolism: 3, 4
- Glycine, serine, alanine, and threonine metabolism: 3, 2
- Nucleotides and nucleic acids: 2, 1
- Purine synthesis: 2, 1
- TCA cycle: 2, 2
- Glycerolipid metabolism: 2, 4
- Sulfur metabolism: 2, 4
- Nucleotides: 2, 1
- cyanophycin metabolism: 2, 1
- Purine metabolism: 2, 0
- Folate biosynthesis: 2, 1
- Riboflavin metabolism: 2, 2
- Central Metabolism: 2, 4
- Putative Transporters: 2, 0
- Glutathione metabolism: 2, 3
- Terpenoid backbone biosynthesis: 2, 3
- Biomass and maintenance functions: 2, 3
- Gluconeogenesis: 2, 2
- Respiration: 2, 2
- Benzoate degradation: 1, 2
- Urea cycle and metabolism of amino groups: 1, 2
- Aminosugars metabolism: 1, 0
- Coenzymes and prosthetic groups: 1, 1
- Purine metabolism (De novo): 1, 2
- IMP Biosynthesis: 1, 2
- Redox Metabolism: 1, 1
- Urea cycle/amino group metabolism: 1, 1
- Alternate Carbon and Nitrogen source, Amines and Polyamines Metabolism: 1, 1
- Pyrimidine metabolism: 1, 1
- Methane metabolism: 1, 2
- Wood Ljungadhl Pathway: 1, 1
- Photosynthesis: 1, 0
- Glycolysis: 1, 2
- Galactose metabolism: 1, 0
- Membrane Metabolism: 1, 0
- Calvin cycle/Pentose phosphate pathway: 1, 1
- Butanoate metabolism: 1, 2
- Citrate cycle (TCA cycle): 1, 1
- Channel-type facilitator: 1, 3
- Nucleotide Metabolism: 1, 1
- Polyprenyl Metabolism: 1, 1
- Inositol phosphate metabolism: 1, 1
- Other: 1, 0
- Amino Acid Metabolism: 1, 2
- Aromatic Acid Breakdown: 1, 0
- Vitamin B6 metabolism: 1, 1
- Pyridoxine Metabolism: 1, 1
- Secondary transporters: 1, 0
- Alanine, aspartate and glutamate metabolism: 1, 1
- Oxidoreduction of electron transfer metabolites: 1, 1
- SUCC transport: 1, 1
- Cofactor and Prosthetic Group Metabolism: 1, 4
- ATP-driven transport: 1, 10
- Tryptophan metabolism: 1, 4
- Transport, ABC system: 1, 5

Biomass reaction Biomass reaction: 0.000215957 10-Formyltetrahydrofolate + 0.497466 L-Alanine + 0.000215957 S-Adenosyl-L-methionine + 0.286451 L-Arginine + 0.233442 L-Asparagine + 0.233442 L-Aspartate + 52.4155 ATP + 0.00504062 Calcium + 0.00504062 Chloride + 0.000557809 Coenzyme A + 9.68419e-05 Co2+ + 0.129292 CTP + 0.000686609 Cu2+ + 0.0886878 L-Cysteine + 0.0253397 DATP + 0.0261638 DCTP + 0.0261638 DGTP + 0.0253397 DTTP + 0.000215957 Flavin adenine dinucleotide oxidized + 0.00650293 Fe2+ + 0.00756142 Fe3+ + 0.254849 L-Glutamine + 0.254849 L-Glutamate + 0.59329 Glycine + 0.208303 GTP + 47.0666 H2O + 0.0917461 L-Histidine + 0.281354 L-Isoleucine + 0.189029 Potassium + 0.436303 L-Leucine + 0.332324 L-Lysine + 0.148832 L-Methionine + 0.00840103 Magnesium + 0.000215957 5,10-Methylenetetrahydrofolate + 0.000669178 Mn2+ + 9.68419e-05 Menaquinol 8 + 0.00177318 Nicotinamide adenine dinucleotide + 0.000432883 Nicotinamide adenine dinucleotide phosphate + 0.179414 L-Phenylalanine + 0.214074 L-Proline + 0.000215957 Pyridoxal 5'-phosphate + 0.000215957 Riboflavin + 0.208977 L-Serine + 0.004201 Sulfate + 0.000215957 5,6,7,8-Tetrahydrofolate + 0.000215957 Thiamine diphosphate + 0.245675 L-Threonine + 0.0550478 L-Tryptophan + 0.133541 L-Tyrosine + 0.0968419 Undecaprenyl-diphospho-N-acetylmuramoyl-(N-acetylglucosamine)-L-ala-D-glu-meso-2,6-diaminopimeloyl-D-ala-D-ala + 0.139553 UTP + 0.409798 L-Valine + 0.000330231 Zinc => 52.2462 ADP + 52.2462 H+ + 52.242 Phosphate + 0.749462 Diphosphate